D-glycero-D-manno-heptose 7-phosphate biosynthesis in Vibrio azureus NBRC 104587

Class: Carbohydrate biosynthesis. Proteins placed by automatic annotation (unreviewed entries).

Sub-pathway: D-glycero-alpha-D-manno-heptose 7-phosphate and D-glycero-beta-D-manno-heptose 7-phosphate from sedoheptulose 7-phosphate
Step 1 of 1: D-sedoheptulose-7-phosphate isomerase (EC 5.3.1.28). Genes: gmhA (VAZ01S_031_00390, U3A7C0), gmhA (VAZ01S_038_00100, U3AQU1)
  2 D-sedoheptulose 7-phosphate = D-glycero-alpha-D-manno-heptose 7-phosphate + D-glycero-beta-D-manno-heptose 7-phosphate [RHEA:27489]
